Organism: Streptomyces puniciscabiei. Proteins placed by automatic annotation (unreviewed entries).

Other members. Genes: lspA (FB563_4809, A0A542UKW5)

Pathway: lipoprotein biosynthesis (signal peptide cleavage) (protein modification) in Streptomyces puniciscabiei.
